Purine and Pyrimidine Biosynthesis in Streptomyces canus DSM 40275
Subsystem of EMBL GEMs Streptomyces canus DSM 40275, a genome-scale metabolic model of Streptomyces canus DSM 40275. It holds 21 reactions and 27 genes.
The model file names no subsystems; reactions are grouped by the subsystem or pathway that their identifiers have in BiGG, VMH, KEGG or MetaCyc, so a group may be only a fragment of its pathway.

1. Adenylosuccinate synthase (ADSS), EC 6.3.4.4
   L-Aspartate + GTP + IMP => N6-(1,2-Dicarboxyethyl)-AMP + GDP + 2 H+ + Phosphate  (cytosol)
   Genes: WP_057612355.1

2. Adenylsuccinate lyase (ADSL1r), EC 4.3.2.2
   N6-(1,2-Dicarboxyethyl)-AMP <=> AMP + Fumarate  (cytosol)
   Genes: WP_062046937.1

3. Adenylosuccinate lyase (ADSL2r), EC 4.3.2.2
   (S)-2-[5-Amino-1-(5-phospho-D-ribosyl)imidazole-4-carboxamido]succinate <=> 5-Amino-1-(5-Phospho-D-ribosyl)imidazole-4-carboxamide + Fumarate  (cytosol)
   Genes: WP_062046937.1

4. Phosphoribosylaminoimidazolecarboxamide formyltransferase (AICART), EC 2.1.2.3
   10-Formyltetrahydrofolate + 5-Amino-1-(5-Phospho-D-ribosyl)imidazole-4-carboxamide <=> 5-Formamido-1-(5-phospho-D-ribosyl)imidazole-4-carboxamide + 5,6,7,8-Tetrahydrofolate  (cytosol)
   Genes: WP_062047511.1

5. IMP cyclohydrolase (IMPC), EC 3.5.4.10
   H2O + IMP <=> 5-Formamido-1-(5-phospho-D-ribosyl)imidazole-4-carboxamide  (cytosol)
   Genes: WP_062047511.1

6. Phosphoribosylglycinamide formyltransferase (GARFT), EC 2.1.2.2
   10-Formyltetrahydrofolate + N1-(5-Phospho-D-ribosyl)glycinamide <=> N2-Formyl-N1-(5-phospho-D-ribosyl)glycinamide + H+ + 5,6,7,8-Tetrahydrofolate  (cytosol)
   Genes: WP_062047513.1

7. Phosphoribosylformylglycinamidine synthase (PRFGS), EC 6.3.5.3
   ATP + N2-Formyl-N1-(5-phospho-D-ribosyl)glycinamide + L-Glutamine + H2O => ADP + 2-(Formamido)-N1-(5-phospho-D-ribosyl)acetamidine + L-Glutamate + H+ + Phosphate  (cytosol)
   Genes: WP_062041424.1 and WP_062041427.1

8. Phosphoribosylaminoimidazole synthase (PRAIS), EC 6.3.3.1
   ATP + 2-(Formamido)-N1-(5-phospho-D-ribosyl)acetamidine => ADP + 5-amino-1-(5-phospho-D-ribosyl)imidazole + 2 H+ + Phosphate  (cytosol)
   Genes: WP_057609344.1

9. Aspartate carbamoyltransferase (ASPCT), EC 2.1.3.2
   L-Aspartate + Carbamoyl phosphate => N-Carbamoyl-L-aspartate + H+ + Phosphate  (cytosol)
   Genes: WP_062045036.1

10. Dihydroorotase (DHORTS), EC 3.5.2.3
   (S)-Dihydroorotate + H2O <=> N-Carbamoyl-L-aspartate + H+  (cytosol)
   Genes: WP_062045034.1 or WP_062045964.1

11. CTP synthase (glutamine) (CTPS2), EC 6.3.4.2
   ATP + L-Glutamine + H2O + UTP => ADP + CTP + L-Glutamate + 2 H+ + Phosphate  (cytosol)
   Genes: WP_062052095.1

12. Dihydoorotic acid dehydrogenase (quinone8) (DHORD2)
   (S)-Dihydroorotate + Ubiquinone-8 => Orotate + Ubiquinol-8  (cytosol)
   Genes: WP_062045026.1

13. Orotate phosphoribosyltransferase (ORPT), EC 2.4.2.10
   Orotidine 5'-phosphate + Diphosphate <=> Orotate + 5-Phospho-alpha-D-ribose 1-diphosphate  (cytosol)
   Genes: WP_062046477.1 or WP_062049320.1

14. Glutamine phosphoribosyldiphosphate amidotransferase (GLUPRT), EC 2.4.2.14
   L-Glutamine + H2O + 5-Phospho-alpha-D-ribose 1-diphosphate => L-Glutamate + Diphosphate + 5-Phospho-beta-D-ribosylamine  (cytosol)
   Genes: WP_062038014.1 or WP_062041437.1

15. Phosphoribosylglycinamide synthase (PRAGSr), EC 6.3.4.13
   ATP + Glycine + 5-Phospho-beta-D-ribosylamine <=> ADP + N1-(5-Phospho-D-ribosyl)glycinamide + H+ + Phosphate  (cytosol)
   Genes: WP_062041401.1

16. GAR transformylase-T (GART), EC 2.1.2.-
   ATP + Formate + N1-(5-Phospho-D-ribosyl)glycinamide => ADP + N2-Formyl-N1-(5-phospho-D-ribosyl)glycinamide + H+ + Phosphate  (cytosol)
   Genes: WP_079163032.1

17. Dihydroorotic acid (menaquinone-8) (DHORD5)
   (S)-Dihydroorotate + Menaquinone 8 => Menaquinol 8 + Orotate  (cytosol)
   Genes: WP_062045026.1

18. IMP dehydrogenase (IMPD), EC 1.1.1.205
   H2O + IMP + NAD+ => H+ + NADH + Xanthosine 5'-phosphate  (cytosol)
   Genes: WP_062039093.1 or WP_062039097.1 or WP_062040026.1 or WP_062047598.1 or (WP_062045524.1 and WP_062047598.1 and WP_062047600.1)

19. GMP synthase (GMPS2), EC 6.3.5.2
   ATP + L-Glutamine + H2O + Xanthosine 5'-phosphate => AMP + L-Glutamate + GMP + 2 H+ + Diphosphate  (cytosol)
   Genes: WP_062047557.1

20. Orotidine-5'-phosphate decarboxylase (OMPDC), EC 4.1.1.23
   H+ + Orotidine 5'-phosphate => CO2 + UMP  (cytosol)
   Genes: WP_062045024.1

21. Phosphoribosylaminoimidazolesuccinocarboxamide synthase (PRASCSi), EC 6.3.2.6
   5-amino-1-(5-phospho-D-ribosyl)imidazole-4-carboxylate + L-Aspartate + ATP => (S)-2-[5-Amino-1-(5-phospho-D-ribosyl)imidazole-4-carboxamido]succinate + ADP + H+ + Phosphate  (cytosol)
   Genes: WP_062041407.1

Genes: WP_062046937.1, WP_057612355.1, WP_062047511.1, WP_062045036.1, WP_062052095.1, WP_062045026.1, WP_062045034.1, WP_062045964.1, WP_062047513.1, WP_079163032.1, WP_062038014.1, WP_062041437.1, WP_062047557.1, WP_062039093.1, WP_062039097.1, WP_062040026.1, WP_062047598.1, WP_062045524.1, WP_062047600.1, WP_062045024.1, WP_062046477.1, WP_062049320.1, WP_062041401.1, WP_057609344.1, WP_062041407.1, WP_062041424.1, WP_062041427.1